Organism: Neopipo cinnamomea. Proteins placed by automatic annotation (unreviewed entries).

Sub-pathway: pyridoxine 5'-phosphate from D-erythrose 4-phosphate
Step 3 of 5: phosphoserine transaminase (EC 2.6.1.52). Genes: Psat1 (NEOCIN_R02744, A0A7K4RCQ2)
  O-phospho-L-serine + 2-oxoglutarate = 3-phosphooxypyruvate + L-glutamate [RHEA:14329]

Pathway: pyridoxine 5'-phosphate biosynthesis (cofactor biosynthesis) in Neopipo cinnamomea.
